Calcium signaling pathway - Eleginops maclovinus (Patagonian blennie)
KEGG pathway emac04020
Organism: Eleginops maclovinus (Patagonian blennie) (Eukaryotes > Animals > Fishes > other Teleostei)
The steps and any description are KEGG's general ones. This genome's genes are matched to them by orthology.
Class: Environmental Information Processing > Signal transduction

Ca2+ that enters the cell from the outside is a principal source of signal Ca2+. Entry of Ca2+ is driven by the presence of a large electrochemical gradient across the plasma membrane. Cells use this external source of signal Ca2+ by activating various entry channels with widely different properties. The voltage-operated channels (VOCs) are found in excitable cells and generate the rapid Ca2+ fluxes that control fast cellular processes. There are many other Ca2+-entry channels, such as the receptor-operated channels (ROCs), for example the NMDA (N-methyl-D-aspartate) receptors (NMDARs) that respond to glutamate. There also are second-messenger-operated channels (SMOCs) and store-operated channels (SOCs). The other principal source of Ca2+ for signalling is the internal stores that are located primarily in the endoplasmic/sarcoplasmic reticulum (ER/SR), in which inositol-1,4,5-trisphosphate receptors (IP3Rs) or ryanodine receptors (RYRs) regulate the release of Ca2+. The principal activator of these channels is Ca2+ itself and this process of Ca2+-induced Ca2+ release is central to the mechanism of Ca2+ signalling. Various second messengers or modulators also control the release of Ca2+. IP3, which is generated by pathways using different isoforms of phospholipase C (PLCbeta, delta, epsilon, gamma and zeta), regulates the IP3Rs. Cyclic ADP-ribose (cADPR) releases Ca2+ via RYRs. Nicotinic acid adenine dinucleotide phosphate (NAADP) may activate a distinct Ca2+ release mechanism on separate acidic Ca2+ stores. Ca2+ release via the NAADP-sensitive mechanism may also feedback onto either RYRs or IP3Rs. cADPR and NAADP are generated by CD38. This enzyme might be sensitive to the cellular metabolism, as ATP and NADH inhibit it. The influx of Ca2+ from the environment or release from internal stores causes a very rapid and dramatic increase in cytoplasmic calcium concentration, which has been widely exploited for signal transduction. Some proteins, such as troponin C (TnC) involved in muscle contraction, directly bind to and sense Ca2+. However, in other cases Ca2+ is sensed through intermediate calcium sensors such as calmodulin (CALM).

Interactions and regulation (reference wiring, genes placed by orthology)
- slc8a4a group (slc8a4a, slc8a2a, slc8a4b, slc8a2b, slc8a3, 134862717 [SLC8A]) is linked to Sodium cation and Calcium cation (relation type not given).
- Calcium cation is linked to plcd1a group (plcd1a, plcd4a, plcd4b, 134865598 [PLCD], 134870532 [PLCD], 134877975 [PLCD]) and mcu (relation type not given).
- plcd1a group is linked to itpr2 group (itpr2, itpr3, 134882989 [ITPR1], 134883603 [ITPR1]) via D-myo-Inositol 1,4,5-trisphosphate.
- plcd1a group is linked to prkcaa group (prkcaa, prkcab, prkcg, 134864323 [PRKCB], 134877800 [PRKCB]) via Diacylglycerol.
- itpr2 group is linked to Calcium cation (relation type not given).
- prkcaa group is linked to Calcium cation (relation type not given).
- chrm3a group (chrm3a, adrb1, adrb2a, adrb3a, drd1a, drd1b, hrh2a, hrh2b, htr4, htr5ab, htr6, htr7c, adora2ab, adora2aa, adora2b, drd5a, 134871290 [CHRM3], 134872268 [ADRB2], 134864847 [DRD1], 134864440 [HTR4], si:dkey-247m21.3, 134858899 [HTR7], 134861683 [ADORA2A]) activates gnas group (gnas, gnal, 134882611 [GNAS], 134883753 [GNAL]).
- gnas group activates adcy2a group (adcy2a, adcy2b, adcy3a, adcy7, adcy8, adcy9a, 134865993 [ADCY1], 134869993 [ADCY1], 134877175 [ADCY3], si:dkey-206f10.1, 134878335 [ADCY9]).
- adcy2a group is linked to prkacab group (prkacab, prkacbb, prkacba, prkacaa) via 3',5'-Cyclic AMP.
- prkacab group inhibits pln1 by phosphorylation.
- pln1 inhibits atp2a2b group (atp2a2b, atp2a1l, atp2a3, atp2a2a, atp2a1, si:dkey-28b4.8).
- atp2a2b group is linked to Calcium cation (relation type not given).
- atp2b3b group (atp2b3b, atp2b1a, atp2b2, 134879658 [ATP2B], 134881095 [ATP2B], 134882532 [ATP2B]) is linked to Calcium cation (relation type not given).
- stim1a group (stim1a, stim2b, 134871818 [STIM1], 134864378 [STIM2]) activates orai1b/orai2/134873760 [ORAI1].
- orai1b/orai2/134873760 [ORAI1] is linked to Calcium cation (relation type not given).
- 134879756 [SLN] inhibits atp2a2b group.
- The complex of vdac1 group (vdac1, vdac2, vdac3, 134871239 [VDAC2], zgc:56235) + ppifa/134871190 [PPIF] + slc25a5/slc25a4/si:dkey-251i10.1 is linked to Calcium cation (relation type not given).
- tnnc1a group (tnnc1a, tnnc2.2, 134861602 [TNNC1], 134870490 [TNNC2]) is linked to Calcium cation (relation type not given).
- cacna1c group (cacna1c, cacna1db, cacna1da, cacna1fb, cacna1fa) is linked to Calcium cation (relation type not given).
- cacna1c group activates ryr1b group (ryr1b, ryr2b, ryr2a, ryr3, 134871768 [RYR1], 134881281 [RYR3]).
- ryr1b group is linked to Calcium cation (relation type not given).
- cacna1ab group (cacna1ab, cacna1aa, cacna1bb, cacna1ba, cacna1ea) is linked to Calcium cation (relation type not given).
- cacna1g group (cacna1g, cacna1ha, cacna1ia, 134860143 [CACNA1H], 134862710 [CACNA1I]) is linked to Calcium cation (relation type not given).
- grin1a group (grin1a, grin1b, grin2aa, grin2bb, grin2ba, grin2ca, grin2db, grin2da, grin3a, grin3bb, p2rx2, p2rx3a, p2rx4b, p2rx5, p2rx7, 134870897 [GRIN2C], 134881030 [GRIN3B], 134864920 [P2RX3], 134880844 [P2RX5]) is linked to Calcium cation (relation type not given).
- phkg2 group (phkg2, phkb, phka2, phka1a, 134880704 [PHKG]) binds calm2a group (calm2a, calml4a, calm1b, calm3a, calml4b, 134881853 [CALM]).
- calm2a group activates mylk4a group (mylk4a, mylk4b, mylk5, 134867355 [MYLK], 134870831 [MYLK]), pde1cb group (pde1cb, pde1a, pde1ca, 134883481 [PDE1]) and adcy3a group (adcy3a, adcy8, 134865993 [ADCY1], 134869993 [ADCY1], 134877175 [ADCY3], si:dkey-206f10.1).
- calm2a group is linked to Calcium cation (relation type not given).
- calm2a group binds nos1.
- ppp3cb group (ppp3cb, ppp3ccb, ppp3ca, ppp3cca, ppp3r1b, 134875902 [PPP3C]) binds calm2a group.
- ppp3cb group activates nfatc1 group (nfatc1, nfatc2a, nfatc3a, nfatc4, 134861319 [NFATC1], 134883523 [NFATC2], 134877676 [NFATC3]) and tfeb by dephosphorylation.
- camk1gb group (camk1gb, camk1da, camk1b, camk1ga, camk1a, camk1db, camk2g2, camk2d2, camk2b2, camk2b1, camk2d1, 134870311 [CAMK2], si:ch73-60h1.1) binds calm2a group.
- egf group (egf, tgfa, pdgfab, pdgfba, pdgfc, pdgfd, fgf1a, fgf2, fgf8a, fgf24, fgf18a, fgf20b, fgf16, fgf7, fgf3, fgf4, fgf8b, fgf9, fgf10a, fgf22, fgf5, fgf10b, fgf17, fgf19, fgf21, fgf23, vegfba, vegfaa, vegfab, vegfd, vegfc, ngfa, ngfb, hgfb, hgfa, mst1, gdnfa, 134862786 [PDGFA], 134872674 [FGF1], 134859564 [FGF], 134865295 [FGF], 134879187 [FGF], 134883539 [FGF], 134860091 [FGF23], 134860614 [VEGFC_D], 134874103 [GDNF]) activates egfra group (egfra, erbb2, erbb3b, erbb3a, pdgfra, pdgfrb, fgfr1b, fgfr1a, fgfr2, fgfr3, fgfr4, flt1, kdrl, flt4, kdr, ntrk1, ntrk2b, ntrk2a, ntrk3b, ntrk3a, met, mst1rb, ret, 134884092 [EGFR], si:ch73-383l1.1, 134867508 [ERBB4], 134872060 [PDGFRB], si:ch211-167j9.5, 134883368 [MST1R]).
- egfra group activates plcg1/plcg2/134869081 [PLCG1].
- plcg1/plcg2/134869081 [PLCG1] is linked to itpr2 group via D-myo-Inositol 1,4,5-trisphosphate.
- plcg1/plcg2/134869081 [PLCG1] is linked to prkcaa group via Diacylglycerol.
- bdkrb2 group (bdkrb2, bdkrb1, chrm2a, chrm3a, adra1ab, adra1aa, adra1d, hrh1, htr2b, htr2cl1, agtr1b, grpr, cckbra, cckbrb, cckar, cxcr4b, ednraa, ntsr1, tacr1b, tacr1a, tacr2, tacr3a, tacr3l, avpr1aa, oxtra, oxtrb, lhcgr, ptger1c, ptger3, ptgfr, tbxa2r, ptafr, trhra, trhrb, trhr2, ltb4r2b, grm1a, grm1b, grm5a, grm5b, 134868231 [F2R], si:dkey-63b1.1, 134880948 [BDKRB2], 134881033 [BDKRB2], 134882456 [CHRM2], 134871290 [CHRM3], 134866850 [HTR2], 134867288 [GRPR], 134865487 [CXCR4], 134876182 [EDNRA], 134879239 [AVPR1A], 134864290 [PTGER1], 134878746 [PTGER1], 134862437 [TRHR]) activates gna11b group (gna11b, gna14a, 134868416 [GNAQ], 134869391 [GNAQ], 134874159 [GNAQ], 134869680 [GNA15]).
- gna11b group activates plcb3 group (plcb3, plcb1l, plcb2, 134859199 [PLCB], 134876796 [PLCB]).
- plcb3 group is linked to itpr2 group via D-myo-Inositol 1,4,5-trisphosphate.
- plcb3 group is linked to prkcaa group via Diacylglycerol.
- plce1 is linked to itpr2 group via D-myo-Inositol 1,4,5-trisphosphate.
- plce1 is linked to prkcaa group via Diacylglycerol.
- plce1 is linked to 3',5'-Cyclic AMP (relation type not given).
- 134883914 [PLCZ] is linked to itpr2 group via D-myo-Inositol 1,4,5-trisphosphate.
- 134883914 [PLCZ] is linked to prkcaa group via Diacylglycerol.
- casq1a group (casq1a, casq1b, casq2, 134860962 [CASQ2]) binds the complex of unm_hu7910 + ryr1b group.
- ptk2bb/134860757 [PTK2B] is linked to Calcium cation (relation type not given).
- 134858086 [CD38]/134858088 [CD38]/134858089 [CD38] is linked to ryr1b group via Cyclic ADP-ribose.
- 134858086 [CD38]/134858088 [CD38]/134858089 [CD38] is linked to ATP and NADH (relation type not given).
- 134858086 [CD38]/134858088 [CD38]/134858089 [CD38] is linked to tpcn1/tpcn2 via Nicotinic acid adenine dinucleotide phosphate.
- tpcn1/tpcn2 is linked to Calcium cation (relation type not given).
- sphk2/134865178 [SPHK]/134877574 [SPHK] is linked to Sphingosine 1-phosphate (relation type not given).
- 1-Phosphatidyl-1D-myo-inositol 3,5-bisphosphate is linked to tpcn1/tpcn2 and 134877447 [MCOLN1] (relation type not given).
- 134877447 [MCOLN1] is linked to Calcium cation (relation type not given).
- itpkb/itpkcb/itpka is linked to Calcium cation (relation type not given).

Genes
- unm_hu7910 (134883879): calponin homology domain-containing protein DDB_G0272472 isoform X1 [K00476; EC 1.14.11.16]
- phkg2 (134870543): phosphorylase b kinase gamma catalytic chain, liver/testis isoform [K00871; EC 2.7.11.19]
- 134880704: phosphorylase b kinase gamma catalytic chain, skeletal muscle/heart isoform-like [K00871; EC 2.7.11.19]
- mylk4a (134866496): myosin light chain kinase 3 isoform X1 [K00907; EC 2.7.11.18]
- 134867355: LOW QUALITY PROTEIN: myosin light chain kinase, smooth muscle-like [K00907; EC 2.7.11.18]
- mylk4b (134870108): myosin light chain kinase 2, skeletal/cardiac muscle isoform X1 [K00907; EC 2.7.11.18]
- 134870831: myosin light chain kinase, smooth muscle-like isoform X1 [K00907; EC 2.7.11.18]
- mylk5 (134878480): myosin light chain kinase, smooth muscle isoform X1 [K00907; EC 2.7.11.18]
- itpkb (134876826): inositol-trisphosphate 3-kinase B isoform X1 [K00911; EC 2.7.1.127]
- itpkcb (134880827): inositol-trisphosphate 3-kinase Cb [K00911; EC 2.7.1.127]
- itpka (134881301): inositol-trisphosphate 3-kinase A [K00911; EC 2.7.1.127]
- plcg1 (134863657): 1-phosphatidylinositol 4,5-bisphosphate phosphodiesterase gamma-1 [K01116; EC 3.1.4.11]
- 134869081: LOW QUALITY PROTEIN: 1-phosphatidylinositol 4,5-bisphosphate phosphodiesterase gamma-1-like [K01116; EC 3.1.4.11]
- 134858086: ADP-ribosyl cyclase\/cyclic ADP-ribose hydrolase 1 isoform X1 [K01242; EC 3.2.2.6, 2.4.99.20]
- 134858088: ADP-ribosyl cyclase\/cyclic ADP-ribose hydrolase 1-like isoform X1 [K01242; EC 3.2.2.6, 2.4.99.20]
- 134858089: ADP-ribosyl cyclase\/cyclic ADP-ribose hydrolase 1-like [K01242; EC 3.2.2.6, 2.4.99.20]
- calm2a (134858627): calmodulin 2a (phosphorylase kinase, delta) [K02183]
- calml4a (134863316): calmodulin-like protein 4a [K02183]
- calm1b (134876663): calmodulin-1b [K02183]
- calm3a (134879999): calmodulin 3a (phosphorylase kinase, delta) [K02183]
- 134881853: calmodulin-1-like isoform X1 [K02183]
- calml4b (134883161): calmodulin-like protein 4 [K02183]
- ngfa (134867334): nerve growth factor, beta [K02582]
- ngfb (134883265): nerve growth factor, beta [K02582]
- prkcaa (134865204): protein kinase C, alpha, a [K02677; EC 2.7.11.13]
- prkcab (134877835): protein kinase C alpha type isoform X1 [K02677; EC 2.7.11.13]
- ntrk1 (134861899): high affinity nerve growth factor receptor isoform X1 [K03176; EC 2.7.10.1]
- 134868231: coagulation factor II (thrombin) receptor [K03914]
- si:dkey-63b1.1 (134877037): bradykinin receptor B2 [K03916]
- bdkrb2 (134880946): bradykinin receptor B2 [K03916]
- 134880948: bradykinin receptor B2 [K03916]
- 134881033: bradykinin receptor B2 [K03916]
- bdkrb1 (134881751): bradykinin receptor B2 [K03916]
- chrm2a (134879330): muscarinic acetylcholine receptor M2 [K04130]
- 134882456: muscarinic acetylcholine receptor M2 [K04130]
- chrm3a (134858352): muscarinic acetylcholine receptor M3 [K04131]
- 134871290: muscarinic acetylcholine receptor M3 [K04131]
- adra1ab (134868565): adrenergic receptor alpha-1A [K04135]
- adra1aa (134873928): adrenergic receptor alpha-1A [K04135]
- adra1d (134864177): adrenergic receptor alpha-1D [K04137]
- adrb1 (134870459): adrenergic receptor beta-1 [K04141]
- adrb2a (134860005): adrenergic receptor beta-2 [K04142]
- 134872268: adrenergic receptor beta-2 [K04142]
- adrb3a (134873612): adrenergic receptor beta-3 [K04143]
- drd1a (134859447): dopamine receptor D1 [K04144]
- 134864847: dopamine receptor D1 [K04144]
- drd1b (134871660): dopamine receptor D1 [K04144]
- hrh1 (134882333): histamine receptor H1 [K04149]
- hrh2a (134859477): histamine receptor H2 [K04150]
- hrh2b (134872357): histamine receptor H2 [K04150]
- 134866850: 5-hydroxytryptamine receptor 2 [K04157]
- htr2b (134870169): 5-hydroxytryptamine receptor 2 [K04157]
- htr2cl1 (134875967): 5-hydroxytryptamine receptor 2 [K04157]
- htr4 (134860248): 5-hydroxytryptamine receptor 4 [K04160]
- 134864440: 5-hydroxytryptamine receptor 4 [K04160]
- si:dkey-247m21.3 (134868029): 5-hydroxytryptamine receptor 4 [K04160]
- htr5ab (134884230): 5-hydroxytryptamine receptor 5 [K04161]
- htr6 (134864571): 5-hydroxytryptamine receptor 6 [K04162]
- 134858899: 5-hydroxytryptamine receptor 7 [K04163]
- htr7c (134873078): 5-hydroxytryptamine receptor 7 [K04163]
- agtr1b (134858003): type-1 angiotensin II receptor A [K04166]
- grpr (134863082): gastrin-releasing peptide receptor [K04169]
- 134867288: gastrin-releasing peptide receptor [K04169]
- 134865487: C-X-C chemokine receptor type 4 [K04189]
- cxcr4b (134867513): C-X-C chemokine receptor type 4 [K04189]
- cckbra (134860653): cholecystokinin A receptor [K04194]
- cckbrb (134866820): cholecystokinin A receptor [K04194]
- cckar (134875840): cholecystokinin A receptor [K04194]
- ednraa (134864690): endothelin receptor type A [K04197]
- 134876182: endothelin receptor type A [K04197]
- ntsr1 (134870620): neurotensin receptor 1 [K04211]
- tacr1b (134868502): tachykinin receptor 1 [K04222]
- tacr1a (134874276): tachykinin receptor 1 [K04222]
- tacr2 (134862940): tachykinin receptor 2 [K04223]
- tacr3a (134864189): tachykinin receptor 3 [K04224]
- tacr3l (134864715): tachykinin receptor 3 [K04224]
- avpr1aa (134859057): arginine vasopressin receptor 1A [K04226]
- 134879239: arginine vasopressin receptor 1A [K04226]
- oxtra (134883151): oxytocin receptor [K04229]
- oxtrb (134883498): oxytocin receptor [K04229]
- lhcgr (134858634): lutropin-choriogonadotropic hormone receptor [K04248]
- 134864290: prostaglandin E receptor 1 [K04258]
- ptger1c (134877547): prostaglandin E receptor 1 [K04258]
- 134878746: prostaglandin E receptor 1 [K04258]
- ptger3 (134870199): prostaglandin E receptor 3 [K04260]
- ptgfr (134870060): prostaglandin F receptor [K04262]
- tbxa2r (134869825): thromboxane A2 receptor [K04264]
- 134861683: adenosine receptor A2a [K04266]
- adora2ab (134868879): adenosine receptor A2a [K04266]
- adora2aa (134873812): adenosine receptor A2a [K04266]
- adora2b (134871709): adenosine receptor A2b [K04267]
- ptafr (134881786): platelet-activating factor receptor [K04279]
- trhra (134862085): thyrotropin-releasing hormone receptor [K04282]
- 134862437: thyrotropin-releasing hormone receptor [K04282]
- trhrb (134874496): thyrotropin-releasing hormone receptor [K04282]
- trhr2 (134882074): thyrotropin-releasing hormone receptor [K04282]
- ltb4r2b (134866413): leukotriene B4 receptor 2 [K04297]
- cacna1ab (134865000): voltage-dependent calcium channel P/Q type alpha-1A [K04344]
- cacna1aa (134878025): voltage-dependent calcium channel P/Q type alpha-1A [K04344]
- prkacab (134864525): LOW QUALITY PROTEIN: cAMP-dependent protein kinase catalytic subunit alpha [K04345; EC 2.7.11.11]
- prkacbb (134866033): protein kinase, cAMP-dependent, catalytic, beta b [K04345; EC 2.7.11.11]
- prkacba (134869312): protein kinase, cAMP-dependent, catalytic, beta a isoform X1 [K04345; EC 2.7.11.11]
- prkacaa (134877550): protein kinase, cAMP-dependent, catalytic, alpha, genome duplicate a isoform X1 [K04345; EC 2.7.11.11]
- ppp3cb (134859306): serine\/threonine-protein phosphatase 2B catalytic subunit beta isoform isoform X1 [K04348; EC 3.1.3.16]
- ppp3ccb (134868435): LOW QUALITY PROTEIN: protein phosphatase 3, catalytic subunit, gamma isozyme, b [K04348; EC 3.1.3.16]
- ppp3ca (134871525): serine\/threonine-protein phosphatase 2B catalytic subunit alpha isoform isoform X1 [K04348; EC 3.1.3.16]
- ppp3cca (134872944): protein phosphatase 3, catalytic subunit, gamma isozyme, a isoform X1 [K04348; EC 3.1.3.16]
- 134875902: protein phosphatase 3 catalytic subunit alpha isoform X1 [K04348; EC 3.1.3.16]
- egf (134859778): pro-epidermal growth factor [K04357]
- fgf8a (134858560): fibroblast growth factor [K04358]
- fgf24 (134859299): fibroblast growth factor [K04358]
- fgf18a (134859517): fibroblast growth factor [K04358]
- 134859564: fibroblast growth factor [K04358]
- fgf20b (134860243): fibroblast growth factor [K04358]
- fgf16 (134860316): fibroblast growth factor [K04358]
- fgf7 (134862555): fibroblast growth factor [K04358]
- fgf3 (134863512): fibroblast growth factor [K04358]
- fgf4 (134863551): fibroblast growth factor [K04358]
- fgf8b (134865029): fibroblast growth factor [K04358]
- 134865295: fibroblast growth factor [K04358]
- fgf9 (134867227): fibroblast growth factor [K04358]
- fgf10a (134868078): fibroblast growth factor [K04358]
- fgf22 (134870093): fibroblast growth factor [K04358]
- fgf5 (134872914): fibroblast growth factor [K04358]
- fgf10b (134873725): fibroblast growth factor [K04358]
- fgf17 (134873915): fibroblast growth factor [K04358]
- 134879187: fibroblast growth factor [K04358]
- 134883539: fibroblast growth factor [K04358]
- 134862786: platelet-derived growth factor subunit A-like [K04359]
- pdgfab (134878479): platelet-derived growth factor alpha polypeptide b [K04359]
- ntrk2b (134868054): neurotrophic tyrosine kinase, receptor, type 2b [K04360; EC 2.7.10.1]
- ntrk2a (134874132): neurotrophic tyrosine kinase, receptor, type 2a isoform X1 [K04360; EC 2.7.10.1]
- egfra (134865705): epidermal growth factor receptor [K04361; EC 2.7.10.1]
- 134884092: melanoma receptor tyrosine-protein kinase-like isoform X1 [K04361; EC 2.7.10.1]
- fgfr1b (134868641): fibroblast growth factor receptor 1b isoform X1 [K04362; EC 2.7.10.1]
- fgfr1a (134873511): fibroblast growth factor receptor 1-A isoform X1 [K04362; EC 2.7.10.1]
- pdgfra (134869964): LOW QUALITY PROTEIN: platelet-derived growth factor receptor alpha [K04363; EC 2.7.10.1]
- 134861319: nuclear factor of activated T-cells, cytoplasmic 1-like isoform X1 [K04446]
- nfatc1 (134875507): nuclear factor of activated T-cells, cytoplasmic 1 isoform X1 [K04446]
- camk2g2 (134858876): calcium/calmodulin-dependent protein kinase type II subunit gamma isoform X1 [K04515; EC 2.7.11.17]
- camk2d2 (134864611): calcium/calmodulin-dependent protein kinase type II delta 2 chain isoform X1 [K04515; EC 2.7.11.17]
- camk2b2 (134868487): LOW QUALITY PROTEIN: calcium/calmodulin-dependent protein kinase type II subunit beta [K04515; EC 2.7.11.17]
- 134870311: calcium/calmodulin-dependent protein kinase type II subunit gamma-like isoform X1 [K04515; EC 2.7.11.17]
- camk2b1 (134873553): calcium/calmodulin-dependent protein kinase (CaM kinase) II beta 1 isoform X1 [K04515; EC 2.7.11.17]
- camk2d1 (134876252): calcium/calmodulin-dependent protein kinase type II delta 1 chain isoform X1 [K04515; EC 2.7.11.17]
- grm1a (134876691): metabotropic glutamate receptor 1 [K04603]
- grm1b (134881157): metabotropic glutamate receptor 1 [K04603]
- grm5a (134871963): metabotropic glutamate receptor 5 [K04604]
- grm5b (134880265): metabotropic glutamate receptor 5 [K04604]
- gnas (134868724): guanine nucleotide-binding protein G(s) subunit alpha [K04632]
- 134882611: guanine nucleotide-binding protein G(s) subunit alpha-like [K04632]
- gnal (134865796): guanine nucleotide-binding protein G(olf) subunit alpha [K04633]
- 134883753: guanine nucleotide-binding protein G(olf) subunit alpha [K04633]
- 134868416: guanine nucleotide-binding protein G(q) subunit alpha-like [K04634]
- 134869391: guanine nucleotide-binding protein G(q) subunit alpha isoform X1 [K04634]
- 134874159: guanine nucleotide-binding protein G(q) subunit alpha [K04634]
- gna11b (134882003): guanine nucleotide-binding protein subunit alpha-11b isoform X1 [K04635]
- gna14a (134874122): guanine nucleotide-binding protein subunit alpha-14 [K04636]
- 134869680: guanine nucleotide-binding protein subunit alpha-15 [K04637]
- sphk2 (134862107): sphingosine kinase 2 [K04718; EC 2.7.1.91]
- 134865178: sphingosine kinase 1-like [K04718; EC 2.7.1.91]
- 134877574: sphingosine kinase 1-like [K04718; EC 2.7.1.91]
- cacna1bb (134868354): voltage-dependent calcium channel N type alpha-1B [K04849]
- cacna1ba (134873302): voltage-dependent calcium channel N type alpha-1B [K04849]
- cacna1c (134879379): voltage-dependent calcium channel L type alpha-1C [K04850]
- cacna1db (134865717): voltage-dependent calcium channel L type alpha-1D [K04851]
- cacna1da (134882741): voltage-dependent calcium channel L type alpha-1D [K04851]
- cacna1ea (134869148): voltage-dependent R-type calcium channel subunit alpha-1E [K04852]
- cacna1fb (134868208): voltage-dependent calcium channel L type alpha-1F [K04853]
- cacna1fa (134870830): voltage-dependent calcium channel L type alpha-1F [K04853]
- cacna1g (134871162): voltage-dependent calcium channel T type alpha-1G [K04854]
- 134860143: voltage-dependent calcium channel T type alpha-1H [K04855]
- cacna1ha (134878683): voltage-dependent calcium channel T type alpha-1H [K04855]
- 134862710: voltage-dependent calcium channel T type alpha-1I [K04856]
- cacna1ia (134878477): voltage-dependent calcium channel T type alpha-1I [K04856]
- 134882989: inositol 1,4,5-triphosphate receptor type 1 [K04958]
- 134883603: inositol 1,4,5-triphosphate receptor type 1 [K04958]
- itpr2 (134876492): inositol 1,4,5-trisphosphate receptor type 2 isoform X1 [K04959]
- itpr3 (134865125): inositol 1,4,5-trisphosphate receptor type 3 isoform X1 [K04960]
- 134871768: LOW QUALITY PROTEIN: ryanodine receptor 1-like [K04961]
- ryr1b (134880514): ryanodine receptor 1b [K04961]
- ryr2b (134858622): ryanodine receptor 2 [K04962]
- ryr2a (134870653): ryanodine receptor 2 [K04962]
- ryr3 (134876642): ryanodine receptor 3 [K04963]
- 134881281: ryanodine receptor 3 [K04963]
- 134877447: mucolipin-1-like [K04992]
- erbb2 (134870530): LOW QUALITY PROTEIN: receptor tyrosine-protein kinase erbB-2 [K05083; EC 2.7.10.1]
- erbb3b (134871238): LOW QUALITY PROTEIN: receptor tyrosine-protein kinase erbB-3b [K05084; EC 2.7.10.1]
- erbb3a (134882851): receptor tyrosine-protein kinase erbB-3a isoform X1 [K05084; EC 2.7.10.1]
- si:ch73-383l1.1 (134861071): receptor tyrosine-protein kinase erbB-4 [K05085; EC 2.7.10.1]
- 134867508: receptor tyrosine-protein kinase erbB-4-like isoform X1 [K05085; EC 2.7.10.1]
- pdgfrb (134859941): platelet-derived growth factor receptor beta [K05089; EC 2.7.10.1]
- 134872060: platelet-derived growth factor receptor beta-like isoform X1 [K05089; EC 2.7.10.1]
- fgfr2 (134858528): fibroblast growth factor receptor 2 isoform X1 [K05093; EC 2.7.10.1]
- si:ch211-167j9.5 (134879988): fibroblast growth factor receptor homolog 1 [K05093; EC 2.7.10.1]
- fgfr3 (134881346): fibroblast growth factor receptor 3 isoform X1 [K05094; EC 2.7.10.1]
- fgfr4 (134872318): LOW QUALITY PROTEIN: fibroblast growth factor receptor 4 [K05095; EC 2.7.10.1]
- flt1 (134857992): vascular endothelial growth factor receptor 1 isoform X1 [K05096; EC 2.7.10.1]
- kdrl (134859714): vascular endothelial growth factor receptor kdr-like [K05096; EC 2.7.10.1]
- flt4 (134859362): vascular endothelial growth factor receptor 3 isoform X1 [K05097; EC 2.7.10.1]
- kdr (134870103): vascular endothelial growth factor receptor 2 isoform X1 [K05098; EC 2.7.10.1]
- met (134883948): hepatocyte growth factor receptor isoform X1 [K05099; EC 2.7.10.1]
- mst1rb (134883213): macrophage-stimulating protein receptor [K05100; EC 2.7.10.1]
- 134883368: macrophage-stimulating protein receptor-like isoform X1 [K05100; EC 2.7.10.1]
- ntrk3b (134862547): LOW QUALITY PROTEIN: NT-3 growth factor receptor [K05101; EC 2.7.10.1]
- ntrk3a (134882038): NT-3 growth factor receptor [K05101; EC 2.7.10.1]
- ret (134858913): proto-oncogene tyrosine-protein kinase receptor Ret [K05126; EC 2.7.10.1]
- grin1a (134868847): glutamate receptor ionotropic, NMDA 1 [K05208]
- grin1b (134873792): glutamate receptor ionotropic, NMDA 1 [K05208]
- grin2aa (134878771): glutamate receptor ionotropic, NMDA 2A [K05209]
- grin2bb (134864048): glutamate receptor ionotropic, NMDA 2B [K05210]
- grin2ba (134878668): glutamate receptor ionotropic, NMDA 2B [K05210]
- 134870897: glutamate receptor ionotropic, NMDA 2C [K05211]
- grin2ca (134877592): glutamate receptor ionotropic, NMDA 2C [K05211]
- grin2db (134861759): glutamate receptor ionotropic, NMDA 2D [K05212]
- grin2da (134875239): glutamate receptor ionotropic, NMDA 2D [K05212]
- grin3a (134868606): glutamate receptor ionotropic, NMDA 3A [K05213]
- grin3bb (134870013): glutamate receptor ionotropic, NMDA 3B [K05214]
- 134881030: glutamate receptor ionotropic, NMDA 3B [K05214]
- p2rx2 (134873988): P2X purinoceptor 2 [K05216]
- p2rx3a (134859924): P2X purinoceptor 3 [K05217]
- 134864920: P2X purinoceptor 3 [K05217]
- p2rx4b (134873925): P2X purinoceptor 4 [K05218]
- p2rx5 (134872111): P2X purinoceptor 5 [K05219]
- 134880844: P2X purinoceptor 5 [K05219]
- p2rx7 (134874250): P2X purinoceptor 7 isoform X1 [K05220]
- vegfba (134860065): vascular endothelial growth factor A isoform X1 [K05448]
- vegfaa (134861840): vascular endothelial growth factor A-A isoform X1 [K05448]
- vegfab (134876513): vascular endothelial growth factor Ab isoform X1 [K05448]
- 134860614: vascular endothelial growth factor C-like isoform X1 [K05449]
- vegfd (134863469): vascular endothelial growth factor D [K05449]
- vegfc (134864906): vascular endothelial growth factor C [K05449]
- pdgfc (134860056): platelet-derived growth factor C isoform X1 [K05450]
- pdgfd (134879772): platelet-derived growth factor D isoform X1 [K05450]
- gdnfa (134868462): glial cell derived neurotrophic factor [K05452]
- 134874103: glial cell derived neurotrophic factor [K05452]
- hgfb (134858429): hepatocyte growth factor [K05460]
- hgfa (134878889): hepatocyte growth factor a isoform X1 [K05460]
- drd5a (134883208): D(1B) dopamine receptor [K05840]
- 134862717: solute carrier family 8 (sodium/calcium exchanger) [K05849]
- slc8a4a (134871573): solute carrier family 8 (sodium/calcium exchanger) [K05849]
- slc8a2a (134872671): solute carrier family 8 (sodium/calcium exchanger) [K05849]
- slc8a4b (134876082): solute carrier family 8 (sodium/calcium exchanger) [K05849]
- slc8a2b (134880760): solute carrier family 8 (sodium/calcium exchanger) [K05849]
- slc8a3 (134881024): solute carrier family 8 (sodium/calcium exchanger) [K05849]
- atp2b3b (134869984): LOW QUALITY PROTEIN: plasma membrane calcium-transporting ATPase 3b [K05850; EC 7.2.2.10]
- atp2b1a (134879039): plasma membrane calcium-transporting ATPase 1 isoform X1 [K05850; EC 7.2.2.10]
- 134879658: plasma membrane calcium-transporting ATPase 1-like [K05850; EC 7.2.2.10]
- 134881095: plasma membrane calcium-transporting ATPase 1-like [K05850; EC 7.2.2.10]
- 134882532: plasma membrane calcium-transporting ATPase 1-like isoform X1 [K05850; EC 7.2.2.10]
- atp2b2 (134883177): plasma membrane calcium-transporting ATPase 2 isoform X1 [K05850; EC 7.2.2.10]
- pln1 (134860977): phospholamban [K05852]
- si:dkey-28b4.8 (134864421): LOW QUALITY PROTEIN: sarcoplasmic\/endoplasmic reticulum calcium ATPase 2 [K05853; EC 7.2.2.10]
- atp2a2b (134868259): sarcoplasmic\/endoplasmic reticulum calcium ATPase 2b isoform X1 [K05853; EC 7.2.2.10]
- atp2a1l (134870574): LOW QUALITY PROTEIN: ATPase sarcoplasmic\/endoplasmic reticulum Ca2+ transporting 1, like [K05853; EC 7.2.2.10]
- atp2a3 (134871739): sarcoplasmic\/endoplasmic reticulum calcium ATPase 1 [K05853; EC 7.2.2.10]
- atp2a2a (134873752): sarcoplasmic\/endoplasmic reticulum calcium ATPase 2 isoform X1 [K05853; EC 7.2.2.10]
- atp2a1 (134877916): sarcoplasmic\/endoplasmic reticulum calcium ATPase 1 [K05853; EC 7.2.2.10]
- plcd1a (134858178): 1-phosphatidylinositol 4,5-bisphosphate phosphodiesterase delta-1a isoform X1 [K05857; EC 3.1.4.11]
- plcd4a (134860630): LOW QUALITY PROTEIN: 1-phosphatidylinositol 4,5-bisphosphate phosphodiesterase delta-4 [K05857; EC 3.1.4.11]
- 134865598: 1-phosphatidylinositol 4,5-bisphosphate phosphodiesterase delta-1-like isoform X1 [K05857; EC 3.1.4.11]
- plcd4b (134867199): 1-phosphatidylinositol 4,5-bisphosphate phosphodiesterase delta-4 isoform X1 [K05857; EC 3.1.4.11]
- 134870532: 1-phosphatidylinositol 4,5-bisphosphate phosphodiesterase delta-3-A-like [K05857; EC 3.1.4.11]
- 134877975: 1-phosphatidylinositol 4,5-bisphosphate phosphodiesterase delta-3-A-like [K05857; EC 3.1.4.11]
- 134859199: 1-phosphatidylinositol 4,5-bisphosphate phosphodiesterase beta-1-like isoform X1 [K05858; EC 3.1.4.11]
- plcb3 (134875837): 1-phosphatidylinositol 4,5-bisphosphate phosphodiesterase beta-3 isoform X1 [K05858; EC 3.1.4.11]
- 134876796: 1-phosphatidylinositol 4,5-bisphosphate phosphodiesterase beta-4-like isoform X1 [K05858; EC 3.1.4.11]
- plcb1l (134877086): 1-phosphatidylinositol 4,5-bisphosphate phosphodiesterase beta-1 isoform X1 [K05858; EC 3.1.4.11]
- plcb2 (134881970): 1-phosphatidylinositol 4,5-bisphosphate phosphodiesterase beta-2 [K05858; EC 3.1.4.11]
- plcg2 (134876246): 1-phosphatidylinositol 4,5-bisphosphate phosphodiesterase gamma-2 isoform X1 [K05859; EC 3.1.4.11]
- plce1 (134870736): LOW QUALITY PROTEIN: 1-phosphatidylinositol 4,5-bisphosphate phosphodiesterase epsilon-1 [K05860; EC 3.1.4.11]
- 134883914: 1-phosphatidylinositol 4,5-bisphosphate phosphodiesterase zeta-1-like [K05861; EC 3.1.4.11]
- vdac1 (134872110): LOW QUALITY PROTEIN: voltage-dependent anion-selective channel protein 1 [K05862]
- slc25a5 (134859414): ADP/ATP translocase 2 [K05863]
- slc25a4 (134864594): ADP/ATP translocase 1 [K05863]
- si:dkey-251i10.1 (134871960): ADP/ATP translocase 2 [K05863]
- 134861602: troponin C, slow skeletal and cardiac muscles-like [K05865]
- tnnc1a (134865097): troponin C type 1a (slow) [K05865]
- si:ch73-60h1.1 (134869946): calcium\/calmodulin-dependent protein kinase type IV [K05869; EC 2.7.11.17]
- 134860757: protein-tyrosine kinase 2-beta-like isoform X1 [K05871; EC 2.7.10.2]
- ptk2bb (134876646): protein tyrosine kinase 2 beta, b isoform X1 [K05871; EC 2.7.10.2]
- ppp3r1b (134864707): serine/threonine-protein phosphatase 2B regulatory subunit [K06268]
- phkb (134863058): phosphorylase b kinase regulatory subunit beta isoform X1 [K07190]
- phka2 (134863778): phosphorylase b kinase regulatory subunit alpha, liver isoform isoform X1 [K07190]
- phka1a (134875941): phosphorylase b kinase regulatory subunit alpha, skeletal muscle isoform isoform X1 [K07190]
- 134865993: adenylate cyclase type 1-like [K08041; EC 4.6.1.1]
- 134869993: adenylate cyclase type 1-like [K08041; EC 4.6.1.1]
- adcy2a (134861941): adenylate cyclase type 2 [K08042; EC 4.6.1.1]
- adcy2b (134875530): adenylate cyclase type 2b [K08042; EC 4.6.1.1]
- adcy3a (134862007): adenylate cyclase type 3 isoform X1 [K08043; EC 4.6.1.1]
- 134877175: adenylate cyclase type 3-like isoform X1 [K08043; EC 4.6.1.1]
- adcy7 (134863119): adenylate cyclase type 7 isoform X1 [K08047; EC 4.6.1.1]
- adcy8 (134866626): LOW QUALITY PROTEIN: adenylate cyclase type 8 [K08048; EC 4.6.1.1]
- si:dkey-206f10.1 (134876514): adenylate cyclase type 8 [K08048; EC 4.6.1.1]
- adcy9a (134864843): adenylate cyclase type 9 [K08049; EC 4.6.1.1]
- 134878335: LOW QUALITY PROTEIN: adenylate cyclase type 9-like [K08049; EC 4.6.1.1]
- tgfa (134882375): transforming growth factor, alpha [K08774]
- camk1gb (134866898): calcium\/calmodulin-dependent protein kinase IGb isoform X1 [K08794; EC 2.7.11.17]
- camk1da (134878900): calcium\/calmodulin-dependent protein kinase type 1D [K08794; EC 2.7.11.17]
- camk1b (134882738): calcium\/calmodulin-dependent protein kinase type 1 isoform X1 [K08794; EC 2.7.11.17]
- camk1ga (134883034): calcium\/calmodulin-dependent protein kinase IGa [K08794; EC 2.7.11.17]
- camk1a (134883615): calcium\/calmodulin-dependent protein kinase type 1 [K08794; EC 2.7.11.17]
- camk1db (134884050): calcium\/calmodulin-dependent protein kinase 1Db [K08794; EC 2.7.11.17]
- ppifa (134858587): peptidylprolyl isomerase Fa [K09565; EC 5.2.1.8]
- 134871190: peptidyl-prolyl cis-trans isomerase A-like [K09565; EC 5.2.1.8]
- tnnc2.2 (134869284): troponin C, skeletal muscle [K12042]
- 134870490: troponin C, skeletal muscle-like [K12042]
- nos1 (134874257): nitric oxide synthase, brain [K13240; EC 1.14.13.39]
- pde1cb (134865989): dual specificity calcium\/calmodulin-dependent 3',5'-cyclic nucleotide phosphodiesterase 1C isoform X1 [K13755; EC 3.1.4.17]
- pde1a (134867369): dual specificity calcium\/calmodulin-dependent 3',5'-cyclic nucleotide phosphodiesterase 1A [K13755; EC 3.1.4.17]
- 134883481: dual specificity calcium\/calmodulin-dependent 3',5'-cyclic nucleotide phosphodiesterase 1B-like isoform X1 [K13755; EC 3.1.4.17]
- pde1ca (134884119): dual specificity calcium\/calmodulin-dependent 3',5'-cyclic nucleotide phosphodiesterase 1C [K13755; EC 3.1.4.17]
- tpcn2 (134863275): two pore calcium channel protein 2 [K14077]
- vdac2 (134858720): voltage-dependent anion-selective channel protein 2 [K15040]
- 134871239: voltage-dependent anion channel protein 2 [K15040]
- zgc:56235 (134868313): voltage-dependent anion-selective channel protein 2-like [K15041]
- vdac3 (134873221): voltage-dependent anion-selective channel protein 3 isoform X1 [K15041]
- tfeb (134882655): LOW QUALITY PROTEIN: transcription factor EB [K15590]
- orai1b (134868210): calcium release-activated calcium channel protein 1 [K16056]
- 134873760: calcium release-activated calcium channel protein 1-like [K16056]
- orai2 (134872440): protein orai-2 [K16057]
- 134871818: stromal interaction molecule 1-like [K16059]
- stim1a (134879810): stromal interaction molecule 1a isoform X1 [K16059]
- tpcn1 (134873355): two pore calcium channel protein 1 [K16896]
- nfatc2a (134868534): nuclear factor of activated T-cells, cytoplasmic 2 isoform X1 [K17332]
- 134883523: nuclear factor of activated T-cells, cytoplasmic 2-like [K17332]
- nfatc3a (134862846): nuclear factor of activated T-cells, cytoplasmic 3 [K17333]
- 134877676: nuclear factor of activated T-cells, cytoplasmic 3-like [K17333]
- nfatc4 (134865553): LOW QUALITY PROTEIN: nuclear factor of activated T-cells, cytoplasmic 4 [K17334]
- pdgfba (134862759): platelet-derived growth factor beta polypeptide a [K17386]
- 134864378: stromal interaction molecule 2 [K18196]
- stim2b (134876076): stromal interaction molecule 2 [K18196]
- fgf1a (134860323): fibroblast growth factor 1 [K18496]
- 134872674: fibroblast growth factor 1 [K18496]
- fgf2 (134859725): fibroblast growth factor 2 [K18497]
- 134864323: protein kinase C beta type isoform X1 [K19662; EC 2.7.11.13]
- 134877800: LOW QUALITY PROTEIN: protein kinase C beta type-like [K19662; EC 2.7.11.13]
- prkcg (134861768): protein kinase C gamma type [K19663; EC 2.7.11.13]
- mcu (134858826): calcium uniporter protein, mitochondrial isoform X1 [K20858]
- 134860091: fibroblast growth factor 23 [K22428]
- fgf23 (134879372): fibroblast growth factor 23 [K22428]
- fgf21 (134871115): fibroblast growth factor 21 [K22429]
- fgf19 (134862605): fibroblast growth factor 19 [K22603]
- 134879756: sarcolipin [K22642]
- mst1 (134882644): hepatocyte growth factor-like protein [K23441]
- 134860962: calsequestrin 2 [K23445]
- casq2 (134867547): calsequestrin 2 [K23445]
- casq1a (134865391): calsequestrin 1 [K23468]
- casq1b (134875944): calsequestrin 1 [K23468]
